Pathway: Cysteine and methionine metabolism - Acetobacter ghanensis
KEGG pathway aghn00270
Organism: Acetobacter ghanensis (Prokaryotes > Bacteria > Alphaproteobacteria > Acetobacter)
Derived from the reference map by orthology, which does not show that the pathway is active here.
Only part of this genome's gene assignments is listed here.
Class: Metabolism > Amino acid metabolism

Methionine degradation (module M00035, partly present):
Step 1: L-Methionine => S-Adenosyl-L-methionine. Orthophosphate + Diphosphate + S-Adenosyl-L-methionine <=> ATP + L-Methionine + H2O (R00177, EC 2.5.1.6). Catalysed by S-adenosylmethionine synthetase: metK (AGA_808).
Step 2: S-Adenosyl-L-methionine => S-Adenosyl-L-homocysteine. Reaction R04858.
Step 3: S-Adenosyl-L-homocysteine => L-Homocysteine. S-Adenosyl-L-homocysteine + H2O <=> Adenosine + L-Homocysteine (R00192, EC 3.13.2.1). Catalysed by adenosylhomocysteinase: ahcY (AGA_1269).
Step 4: L-Serine + L-Homocysteine => L-Cystathionine. Reaction R01290.

Further reactions:
L-Homocysteine => L-Methionine. 5-Methyltetrahydropteroyltri-L-glutamate + L-Homocysteine <=> Tetrahydropteroyltri-L-glutamate + L-Methionine (R04405, EC 2.1.1.14). Catalysed by 5-methyltetrahydropteroyltriglutamate--homocysteine methyltransferase: metE (AGA_1P47).
(S)-2-Aminobutanoate => gamma-L-Glutamyl-L-2-aminobutyrate. ATP + L-Glutamate + (S)-2-Aminobutanoate <=> ADP + Orthophosphate + gamma-L-Glutamyl-L-2-aminobutyrate (R10993, EC 6.3.2.2). Catalysed by glutamate---cysteine ligase: gsh1 (AGA_2131).
3-Sulfino-L-alanine <=> L-Alanine + Sulfur dioxide (R00863, EC 4.1.1.12). Catalysed by aspartate 4-decarboxylase: asdA (AGA_1767).
